One subsystem of 16bestgem Fistulifera solaris, a genome-scale metabolic model of Fistulifera solaris: 13 reactions and 38 genes.

reaction | equation | compartment | EC | gene rule | PMID
RXN-21773 | a short-chain 2-methyl-branched fatty acid + coenzyme A + ATP -> a short-chain 2-methyl fatty acyl-CoA + diphosphate + AMP | cytosol | - | (FisN_6Lh368 and FisN_6Hh368) or (FisN_33Lh039 and FisN_33Hh039) | -
RXN-21774 | a short-chain 2-methyl fatty acyl-CoA + an oxidized electron-transfer flavoprotein + H+ -> a short-chain (2E)-2-methyl-2-enoyl-CoA + a reduced electron-transfer flavoprotein | cytosol | - | FisN_17Hh138 and FisN_17Lh138 | -
RXN-21779 | a short-chain (2E)-2-methyl-2-enoyl-CoA + H2O -> a short-chain (3S)-3-hydroxy-2-methylacyl-CoA | cytosol | - | (FisN_10Lh167 and FisN_10Hh167) or (FisN_21Hh275 and FisN_21Lh275) or (FisN_1Hh045 and FisN_1Lh045) or (FisN_9Hu211 and FisN_9Hu210) or (FisN_4Lh317 and FisN_4Hh317) or (FisN_8Hh286 and FisN_8Lh286) or (FisN_25Hh091 and FisN_25Lh091) or (FisN_23Hh125 and FisN_23Lh125) or (FisN_5Lh028 and FisN_5Hh028) | -
RXN-21777 | a medium-chain 2-methyl-branched fatty acid + coenzyme A + ATP -> a medium-chain 2-methyl fatty acyl-CoA + AMP + diphosphate | cytosol | - | (FisN_6Lh368 and FisN_6Hh368) or (FisN_33Lh039 and FisN_33Hh039) | -
RXN-21775 | a medium-chain 2-methyl fatty acyl-CoA + an oxidized electron-transfer flavoprotein + H+ -> a medium-chain (2E)-2-methyl-2-enoyl-CoA + a reduced electron-transfer flavoprotein | cytosol | - | (FisN_6Lh387 and FisN_6Hh387) or (FisN_4Hh363 and FisN_4Lh363) or (FisN_9Lh245 and FisN_9Hh245) | -
RXN-21780 | H2O + a medium-chain (2E)-2-methyl-2-enoyl-CoA -> a medium-chain (3S)-3-hydroxy-2-methylacyl-CoA | cytosol | - | (FisN_21Hh275 and FisN_21Lh275) or (FisN_1Hh045 and FisN_1Lh045) or (FisN_10Lh167 and FisN_10Hh167) or (FisN_8Hh286 and FisN_8Lh286) or (FisN_23Hh125 and FisN_23Lh125) or (FisN_5Lh028 and FisN_5Hh028) or (FisN_25Hh091 and FisN_25Lh091) or (FisN_4Lh317 and FisN_4Hh317) or (FisN_9Hu211 and FisN_9Hu210) | -
RXN-21783 | a medium-chain (3S)-3-hydroxy-2-methylacyl-CoA + NAD+ -> a medium-chain 2-methyl-3-oxoacyl-CoA + NADH + H+ | cytosol | - | (FisN_10Lh167 and FisN_10Hh167) or (FisN_5Lh112 and FisN_5Hh112) or (FisN_21Hh275 and FisN_21Lh275) or (FisN_25Hh091 and FisN_25Lh091) or (FisN_11Lh032 and FisN_11Hh032) or (FisN_8Hh286 and FisN_8Lh286) | -
RXN-21786 | a medium-chain 2-methyl-3-oxoacyl-CoA + coenzyme A -> a medium-chain 2-methyl fatty acyl-CoA + propanoyl-CoA | cytosol | - | (FisN_21Hh275 and FisN_21Lh275) or (FisN_20Hh178 and FisN_20Lh178) or (FisN_10Lh167 and FisN_10Hh167) or (FisN_26Lh168 and FisN_26Hh168) | -
RXN-21785 | a short-chain 2-methyl-3-oxoacyl-CoA + coenzyme A -> a short-chain 2-methyl fatty acyl-CoA + propanoyl-CoA | cytosol | - | (FisN_21Hh275 and FisN_21Lh275) or (FisN_20Hh178 and FisN_20Lh178) or (FisN_10Lh167 and FisN_10Hh167) or (FisN_26Lh168 and FisN_26Hh168) | -
RXN-21776 | a long-chain 2-methyl fatty acyl-CoA + an oxidized electron-transfer flavoprotein + H+ -> a long-chain (2E)-2-methyl-2-enoyl-CoA + a reduced electron-transfer flavoprotein | cytosol | - | (FisN_6Lh387 and FisN_6Hh387) or (FisN_4Hh363 and FisN_4Lh363) | -
RXN-21781 | a long-chain (2E)-2-methyl-2-enoyl-CoA + H2O -> a long-chain (3S)-3-hydroxy-2-methylacyl-CoA | cytosol | - | (FisN_10Lh167 and FisN_10Hh167) or (FisN_21Hh275 and FisN_21Lh275) or (FisN_1Hh045 and FisN_1Lh045) or (FisN_9Hu211 and FisN_9Hu210) or (FisN_23Hh125 and FisN_23Lh125) or (FisN_4Lh317 and FisN_4Hh317) or (FisN_25Hh091 and FisN_25Lh091) or (FisN_8Hh286 and FisN_8Lh286) or (FisN_5Lh028 and FisN_5Hh028) | -
RXN-21784 | a long-chain (3S)-3-hydroxy-2-methylacyl-CoA + NAD+ -> a long-chain 2-methyl-3-oxoacyl-CoA + NADH + H+ | cytosol | - | (FisN_5Lh112 and FisN_5Hh112) or (FisN_21Hh275 and FisN_21Lh275) or (FisN_10Lh167 and FisN_10Hh167) or (FisN_25Hh091 and FisN_25Lh091) or (FisN_11Lh032 and FisN_11Hh032) or (FisN_8Hh286 and FisN_8Lh286) | -
RXN-21787 | a long-chain 2-methyl-3-oxoacyl-CoA + coenzyme A -> a long-chain 2-methyl fatty acyl-CoA + propanoyl-CoA | cytosol | - | (FisN_10Lh167 and FisN_10Hh167) or (FisN_20Hh178 and FisN_20Lh178) or (FisN_21Hh275 and FisN_21Lh275) or (FisN_26Lh168 and FisN_26Hh168) | -

Genes: FisN_6Lh368, FisN_6Hh368, FisN_33Lh039, FisN_33Hh039, FisN_17Hh138, FisN_17Lh138, FisN_6Lh387, FisN_6Hh387, FisN_4Hh363, FisN_4Lh363, FisN_9Lh245, FisN_9Hh245, FisN_10Lh167, FisN_10Hh167, FisN_21Hh275, FisN_21Lh275, FisN_1Hh045, FisN_1Lh045, FisN_9Hu211, FisN_9Hu210, FisN_4Lh317, FisN_4Hh317, FisN_8Hh286, FisN_8Lh286, FisN_25Hh091, FisN_25Lh091, FisN_23Hh125, FisN_23Lh125, FisN_5Lh028, FisN_5Hh028, FisN_5Lh112, FisN_5Hh112, FisN_11Lh032, FisN_11Hh032, FisN_20Hh178, FisN_20Lh178, FisN_26Lh168, FisN_26Hh168

Subsystem: 2-methyl-branched fatty acid beta-oxidation